Galactose metabolism - Phanerochaete carnosa
KEGG pathway pco00052
Organism: Phanerochaete carnosa (Eukaryotes > Fungi > Basidiomycetes > Agaricomycetes)
Projected from a reference pathway through KEGG orthologs, so not all of it need apply to this organism.
Class: Metabolism > Carbohydrate metabolism

[Galactose degradation, Leloir pathway, galactose => alpha-D-glucose-1P (module M00632, complete in this genome)]
1. D-Galactose <=> alpha-D-Galactose (R10619, EC 5.1.3.3). Catalysed by aldose 1-epimerase: PHACADRAFT_27149, PHACADRAFT_252787, PHACADRAFT_199860.
2. alpha-D-Galactose => alpha-D-Galactose 1-phosphate. ATP + alpha-D-Galactose <=> ADP + alpha-D-Galactose 1-phosphate (R01092, EC 2.7.1.6). Catalysed by galactokinase: PHACADRAFT_253225.
3. alpha-D-Galactose 1-phosphate + UDP-glucose <=> UDP-alpha-D-galactose + D-Glucose 1-phosphate. UDP-glucose + alpha-D-Galactose 1-phosphate <=> D-Glucose 1-phosphate + UDP-alpha-D-galactose (R00955, EC 2.7.7.12). Catalysed by UDPglucose--hexose-1-phosphate uridylyltransferase: PHACADRAFT_121668.
4. UDP-alpha-D-galactose <=> UDP-glucose. UDP-glucose <=> UDP-alpha-D-galactose (R00291, EC 5.1.3.2). Catalysed by UDP-glucose 4-epimerase: PHACADRAFT_248699.

[Further reactions]
  D-Galactonate => 2-Dehydro-3-deoxy-D-galactonate. D-Galactonate <=> 2-Dehydro-3-deoxy-D-galactonate + H2O (R03033, EC 4.2.1.6). Catalysed by galactonate dehydratase: PHACADRAFT_170860.
  D-Tagatose 6-phosphate <=> D-Tagatose 1,6-bisphosphate. D-Tagatose 6-phosphate + ATP <=> D-Tagatose 1,6-bisphosphate + ADP (R03236, EC 2.7.1.11). Catalysed by 6-phosphofructokinase 1: PHACADRAFT_252630.
  D-Tagatose 6-phosphate <=> D-Tagatose 1,6-bisphosphate. CTP + D-Tagatose 6-phosphate <=> CDP + D-Tagatose 1,6-bisphosphate (R03237, EC 2.7.1.11). Catalysed by 6-phosphofructokinase 1: PHACADRAFT_252630.
  D-Tagatose 6-phosphate <=> D-Tagatose 1,6-bisphosphate. UTP + D-Tagatose 6-phosphate <=> UDP + D-Tagatose 1,6-bisphosphate (R03238, EC 2.7.1.11). Catalysed by 6-phosphofructokinase 1: PHACADRAFT_252630.
  D-Tagatose 6-phosphate <=> D-Tagatose 1,6-bisphosphate. ITP + D-Tagatose 6-phosphate <=> IDP + D-Tagatose 1,6-bisphosphate (R03239, EC 2.7.1.11). Catalysed by 6-phosphofructokinase 1: PHACADRAFT_252630.
  alpha-D-Glucose <=> alpha-D-Glucose 6-phosphate. ATP + alpha-D-Glucose <=> ADP + alpha-D-Glucose 6-phosphate (R01786, EC 2.7.1.1). Catalysed by hexokinase: PHACADRAFT_250162, PHACADRAFT_255001.
  alpha-D-Galactosyl-(1->3)-1D-myo-inositol <=> D-Galactose + myo-Inositol. alpha-D-Galactosyl-(1->3)-1D-myo-inositol + H2O <=> myo-Inositol + D-Galactose (R01194, EC 3.2.1.22). Catalysed by alpha-galactosidase: PHACADRAFT_251888, PHACADRAFT_247121, PHACADRAFT_210357.
  Raffinose => Sucrose. Raffinose + H2O <=> D-Galactose + Sucrose (R01103, EC 3.2.1.22). Catalysed by alpha-galactosidase: PHACADRAFT_251888, PHACADRAFT_247121, PHACADRAFT_210357.
  Sucrose => D-Glucose + D-Fructose. Sucrose + H2O <=> D-Fructose + D-Glucose (R00801, EC 3.2.1.10, 3.2.1.20). Catalysed by oligo-1,6-glucosidase: PHACADRAFT_259133, PHACADRAFT_262212, PHACADRAFT_177066; alpha-glucosidase: PHACADRAFT_257164, PHACADRAFT_246104, PHACADRAFT_246124, PHACADRAFT_203521.
  Melibiose => D-Galactose + D-Glucose. Melibiose + H2O <=> D-Galactose + D-Glucose (R01101, EC 3.2.1.22). Catalysed by alpha-galactosidase: PHACADRAFT_251888, PHACADRAFT_247121, PHACADRAFT_210357.
  Stachyose => D-Galactose + Raffinose. Stachyose + H2O <=> Raffinose + D-Galactose (R03634, EC 3.2.1.22). Catalysed by alpha-galactosidase: PHACADRAFT_251888, PHACADRAFT_247121, PHACADRAFT_210357.
  D-Gal alpha 1->6D-Gal alpha 1->6D-Glucose => Melibiose + D-Galactose. D-Gal alpha 1->6D-Gal alpha 1->6D-Glucose + H2O <=> D-Galactose + Melibiose (R05549, EC 3.2.1.22). Catalysed by alpha-galactosidase: PHACADRAFT_251888, PHACADRAFT_247121, PHACADRAFT_210357.
  D-Glucose 1-phosphate <=> UDP-glucose. UTP + D-Glucose 1-phosphate <=> Diphosphate + UDP-glucose (R00289, EC 2.7.7.9). Catalysed by UTP--glucose-1-phosphate uridylyltransferase: PHACADRAFT_257425, PHACADRAFT_258540.
  D-Glucose 1-phosphate <=> alpha-D-Glucose 6-phosphate (R00959, EC 5.4.2.2). Catalysed by phosphoglucomutase: PHACADRAFT_178364.
  3-beta-D-Galactosyl-sn-glycerol <=> Glycerol + D-Galactose. 3-beta-D-Galactosyl-sn-glycerol + H2O <=> D-Galactose + Glycerol (R01104, EC 3.2.1.22). Catalysed by alpha-galactosidase: PHACADRAFT_251888, PHACADRAFT_247121, PHACADRAFT_210357.
  Epimelibiose <=> D-Mannose + D-Galactose. Epimelibiose + H2O <=> D-Mannose + D-Galactose (R01329, EC 3.2.1.22). Catalysed by alpha-galactosidase: PHACADRAFT_251888, PHACADRAFT_247121, PHACADRAFT_210357.
  Melibiitol <=> D-Sorbitol + D-Galactose. Melibiitol + H2O <=> D-Sorbitol + D-Galactose (R02926, EC 3.2.1.22). Catalysed by alpha-galactosidase: PHACADRAFT_251888, PHACADRAFT_247121, PHACADRAFT_210357.

[Modules complete in this genome]
  Galactose degradation, Leloir pathway, galactose => alpha-D-glucose-1P (M00632)
  UDP-Gal biosynthesis, Gal => UDP-Gal (M00554)
